AMP biosynthesis via de novo pathway in Kingella kingae ATCC 23330

Class: Purine metabolism. Proteins placed by automatic annotation (unreviewed entries).

Sub-pathway: AMP from IMP
Step 1 of 2: adenylosuccinate synthase (EC 6.3.4.4). Genes: purA (HMPREF0476_0279, F5S4Z6)
  IMP + L-aspartate + GTP = N(6)-(1,2-dicarboxyethyl)-AMP + GDP + phosphate + 2 H(+) [RHEA:15753]
Step 2 of 2: adenylosuccinate lyase (EC 4.3.2.2). Genes: purB (HMPREF0476_0818, F5S6I5)
  (2S)-2-[5-amino-1-(5-phospho-beta-D-ribosyl)imidazole-4-carboxamido]succinate = 5-amino-1-(5-phospho-beta-D-ribosyl)imidazole-4-carboxamide + fumarate [RHEA:23920]
  N(6)-(1,2-dicarboxyethyl)-AMP = fumarate + AMP [RHEA:16853]
